# Cell cycle organisation > cell cycle control > cyclin-dependent regulation > cyclin activities > cyclin (CYL1)

Organism: Setaria italica
Source: MapMan bin assignment (PLAZA 5.0)

Genes assigned to this bin (1):
- Seita.9G572400

Identifier: 13.1.1.1.10
Parent bin: Cell cycle organisation > cell cycle control > cyclin-dependent regulation > cyclin activities
